Organism: Octadecabacter ascidiaceicola. Proteins placed by automatic annotation (unreviewed entries).

Sub-pathway: XMP from IMP
Step 1 of 1: IMP dehydrogenase (EC 1.1.1.205). Genes: guaB (OCA8868_00337, A0A238JL41)
  IMP + NAD(+) + H2O = XMP + NADH + H(+) [RHEA:11708]

Pathway: XMP biosynthesis via de novo pathway (purine metabolism) in Octadecabacter ascidiaceicola.
